Cobalamin (Cbl, vitamin B12) transport and metabolism

Organism: Mus musculus
Source: Reactome R-MMU-196741

Inferred computationally, by protein orthology, from the curated human pathway; names of forms and residue numbers follow that pathway's proteins.

Parent pathway: Metabolism of water-soluble vitamins and cofactors
Contains the pathways:
- Uptake of dietary cobalamins into enterocytes
- Transport of RCbl within the body
- Cobalamin (Cbl) metabolism

PMID: 10448521, 33797888, 21114891, 22547309, 20185591, 19832808

Members (sub-pathways included) (15): Abcc1, Abcd4, Cblif, Ldlrap1, Lmbrd1, Lrp13, Lrp2, Mmaa, Mmab, Mmachc, Mmadhc, Mmut, Mtr, Mtrr, Tcn2